Carbapenem biosynthesis - Actinobacteria bacterium
KEGG pathway abai00332
Organism: Actinobacteria bacterium (Prokaryotes > Bacteria > Actinomycetota > unclassified Actinomycetes)
Derived from the reference map by orthology, which does not show that the pathway is active here.
Only part of this genome's gene assignments is listed here.
Class: Metabolism > Biosynthesis of other secondary metabolites

## Reactions
  L-Glutamate => L-Glutamyl 5-phosphate. ATP + L-Glutamate <=> ADP + L-Glutamyl 5-phosphate (R00239, EC 2.7.2.11). Catalysed by glutamate 5-kinase: IMCC26256_111507.
  L-Glutamyl 5-phosphate => L-Glutamate 5-semialdehyde. L-Glutamate 5-semialdehyde + Orthophosphate + NADP+ <=> L-Glutamyl 5-phosphate + NADPH + H+ (R03313, EC 1.2.1.41). Catalysed by glutamate-5-semialdehyde dehydrogenase: IMCC26256_111506.
